MapMan bin: Coenzyme metabolism > chlorophyll metabolism > chlorophyll biosynthesis > de novo phytyl-diphosphate biosynthesis
Species: Oryza sativa ssp. japonica
Database: MapMan bin assignment (PLAZA 5.0)
Identifier: 7.13.1.8
Parent bin: Coenzyme metabolism > chlorophyll metabolism > chlorophyll biosynthesis
Child terms with annotated genes: Coenzyme metabolism > chlorophyll metabolism > chlorophyll biosynthesis > de novo phytyl-diphosphate biosynthesis > geranylgeranyl reductase (CHLP) (2)

Coenzyme metabolism > chlorophyll metabolism > chlorophyll biosynthesis > de novo phytyl-diphosphate biosynthesis > geranylgeranyl reductase (CHLP) (2):
LOC4326207 LOC4330711
